A KEGG organism pathway
Organism: Staphylococcus ursi (Prokaryotes > Bacteria > Bacilli > Staphylococcus)
Genes are placed on KEGG's reference pathway by orthology. The organism may not use every step.
Only part of this genome's gene assignments is listed here.

## Reactions
L-Glutamine => Carbamoyl phosphate. 2 ATP + L-Glutamine + HCO3- + H2O <=> 2 ADP + Orthophosphate + L-Glutamate + Carbamoyl phosphate (R00575, EC 6.3.5.5). Catalysed by carbamoyl-phosphate synthase large subunit: carB (GZH82_04580).
Uracil => UMP. UMP + Diphosphate <=> Uracil + 5-Phospho-alpha-D-ribose 1-diphosphate (R00966, EC 2.4.2.9). Catalysed by uracil phosphoribosyltransferase: upp (GZH82_09295).
Uridine => UMP. ATP + Uridine <=> ADP + UMP (R00964, EC 2.7.1.48). Catalysed by uridine kinase: udk (GZH82_06895).
Uridine => UMP. UTP + Uridine <=> UDP + UMP (R00967). Catalysed by uridine kinase: udk.
Uridine => UMP. GTP + Uridine <=> GDP + UMP (R00968, EC 2.7.1.48). Catalysed by uridine kinase: udk.
Uridine => UMP. ITP + Uridine <=> IDP + UMP (R00970). Catalysed by uridine kinase: udk.
Uridine => UMP. dGTP + Uridine <=> dGDP + UMP (R01880). Catalysed by uridine kinase: udk.
Uridine => UMP. dTTP + Uridine <=> dTDP + UMP (R02097). Catalysed by uridine kinase: udk.
Uridine => UMP. dCTP + Uridine <=> dCDP + UMP (R02327). Catalysed by uridine kinase: udk.
Uridine => UMP. dUTP + Uridine <=> dUDP + UMP (R02332). Catalysed by uridine kinase: udk.
UTP => dUTP. UTP + Formate <=> dUTP + CO2 + H2O (R11635, EC 1.1.98.6). Catalysed by ribonucleoside-triphosphate reductase (formate): nrdD (GZH82_01695).
Cytidine => CMP. ATP + Cytidine <=> ADP + CMP (R00513, EC 2.7.1.48). Catalysed by uridine kinase: udk.
Cytidine => CMP. UTP + Cytidine <=> UDP + CMP (R00516). Catalysed by uridine kinase: udk.
Cytidine => CMP. GTP + Cytidine <=> GDP + CMP (R00517, EC 2.7.1.48). Catalysed by uridine kinase: udk.
Cytidine => CMP. dATP + Cytidine <=> dADP + CMP (R01548). Catalysed by uridine kinase: udk.
Cytidine => CMP. dGTP + Cytidine <=> dGDP + CMP (R02091). Catalysed by uridine kinase: udk.
Cytidine => CMP. dCTP + Cytidine <=> dCDP + CMP (R02371). Catalysed by uridine kinase: udk.
Cytidine => CMP. dUTP + Cytidine <=> dUDP + CMP (R02372). Catalysed by uridine kinase: udk.
CTP => dCTP. CTP + Formate <=> dCTP + CO2 + H2O (R11636, EC 1.1.98.6). Catalysed by ribonucleoside-triphosphate reductase (formate): nrdD.

The pathway described above: Pyrimidine metabolism - Staphylococcus ursi
KEGG pathway surs00240
Class: Metabolism > Nucleotide metabolism
